One subsystem of Alcaligenes sp. CHO6 (Dengtongchu/Genome-metabolic-model), a genome-scale metabolic model of Alcaligenes sp. CHO6: 6 reactions and 5 genes.
The model file names no subsystems; reactions are grouped by the subsystem or pathway that their identifiers have in BiGG, VMH, KEGG or MetaCyc, so a group may be only a fragment of its pathway.

1. 1,3-propanediol dehydrogenase, EC 1.1.1.202
   3-Hydroxypropanal + H+ + NADH <=> 1,3-Propanediol + NAD+  (cytosol)
   Genes: WP_059318038.1

2. Oxidative decarboxylation of acetolacate chemical
   (S)-2-Acetolactate + H+ + 0.5 O2 => CO2 + Diacetyl + H2O  (cytosol)

3. Glycerol-3-phosphate dehydrogenase (FAD), EC 1.1.5.3, 1.1.99.5
   FAD + Glycerol 3-phosphate <=> Dihydroxyacetone phosphate + FADH2  (cytosol)
   Genes: WP_039943995.1

4. Inositol 2-dehydrogenase, EC 1.1.1.18
   Myo-Inositol + NAD+ => 2-Inosose + H+ + NADH  (cytosol)
   Genes: WP_219235214.1

5. 3-oxoacid CoA-transferase (Succinyl-CoA: acetoacetate), EC 2.8.3.5
   Acetoacetate + Succinyl-CoA <=> Acetoacetyl-CoA + Succinate  (cytosol)
   Genes: WP_059317990.1 and WP_059317991.1

6. Vinylacetyl-CoA Delta-isomerase, EC 5.3.3.3
   Vinylacetyl-CoA <=> Crotonoyl-CoA  (cytosol)

Genes: WP_059318038.1, WP_039943995.1, WP_219235214.1, WP_059317990.1, WP_059317991.1

Subsystem: Central Metabolism